Organism: Puniceibacterium sediminis. Proteins placed by automatic annotation (unreviewed entries).

Sub-pathway: alpha-ribazole from 5,6-dimethylbenzimidazole
Step 1 of 2: nicotinate-nucleotide--dimethylbenzimidazole phosphoribosyltransferase (EC 2.4.2.21). Genes: cobT (SAMN06265370_111101, A0A238XIB3)
  5,6-dimethylbenzimidazole + nicotinate beta-D-ribonucleotide = alpha-ribazole 5'-phosphate + nicotinate + H(+) [RHEA:11196]

Pathway: alpha-ribazole biosynthesis (nucleoside biosynthesis) in Puniceibacterium sediminis.
